Organism: Asparagus officinalis

Inferred computationally, by protein orthology, from the curated rice pathway; names of forms and residue numbers follow that pathway's proteins.

Steps (the source gives no order):

Step 1: indole-3-acetyl-ala+H2O->indole-3-acetate+L-alanine
Inputs: indole-3-acetyl-ala + H2O
Outputs: IAA + L-Ala
Compartment: cytosol
Enzyme or catalyst: IAA-amino acid hydrolase, hydrolase activity, acting on carbon-nitrogen (but not peptide) bonds, in linear amides (EC 3.5.1)
Where:
  indole-3-acetyl-ala = N-(indole-3-acetyl)-L-alanine
  IAA = indole-3-acetic acid
  L-Ala = L-alanine zwitterion
  IAA-amino acid hydrolase = any of Homologues of IAA-amino acid hydrolase ILR1-like 1, LOC109836854, LOC109827495
  Homologues of IAA-amino acid hydrolase ILR1-like 1 = any of A4U43_C05F22930, LOC109840072

Step 2: indole-3-acetyl-leu+H2O->indole-3-acetate+L-leucine
Inputs: indole-3-acetyl-leu + H2O
Outputs: L-Leu + IAA
Compartment: cytosol
Where:
  indole-3-acetyl-leu = N-(indole-3-acetyl)-L-leucine
  L-Leu = L-leucine zwitterion

Participating genes (4): A4U43_C05F22930, LOC109827495, LOC109836854, LOC109840072

Name of the pathway: IAA biosynthesis II
Plant Reactome R-AOF-1119580; GO: indoleacetic acid conjugate metabolic process (GO:0033473)

Parent pathway: Hormone signaling, transport, and metabolism